# Prupe.1G341000 targets

Organism: Prunus persica
Source: PlantRegMap
Method: promoter scan with the factor's binding motif, no further support

Genes with the motif in their promoter (707):
Prupe.1G000900, Prupe.1G009400, Prupe.1G012600, Prupe.1G016900, Prupe.1G019300, Prupe.1G020000, Prupe.1G023300, Prupe.1G027600, Prupe.1G028600, Prupe.1G039200, Prupe.1G040600, Prupe.1G040700, Prupe.1G041000, Prupe.1G044000, Prupe.1G048600, Prupe.1G051200, Prupe.1G051500, Prupe.1G051600, Prupe.1G051700, Prupe.1G051800, Prupe.1G052100, Prupe.1G053800, Prupe.1G055100, Prupe.1G057000, Prupe.1G063600,
Prupe.1G071200, Prupe.1G077700, Prupe.1G078700, Prupe.1G087200, Prupe.1G087800, Prupe.1G089300, Prupe.1G091800, Prupe.1G093100, Prupe.1G093200, Prupe.1G097100, Prupe.1G105500, Prupe.1G109400, Prupe.1G110200, Prupe.1G110500, Prupe.1G113300, Prupe.1G120100, Prupe.1G120400, Prupe.1G121400, Prupe.1G124200, Prupe.1G125600, Prupe.1G126300, Prupe.1G137500, Prupe.1G138500, Prupe.1G139900, Prupe.1G142500,
Prupe.1G143500, Prupe.1G153200, Prupe.1G155500, Prupe.1G162300, Prupe.1G167300, Prupe.1G170200, Prupe.1G174000, Prupe.1G174900, Prupe.1G183700, Prupe.1G184100, Prupe.1G188600, Prupe.1G192500, Prupe.1G193000, Prupe.1G197600, Prupe.1G201000, Prupe.1G202700, Prupe.1G204500, Prupe.1G207200, Prupe.1G207400, Prupe.1G209100, Prupe.1G209600, Prupe.1G211900, Prupe.1G212000, Prupe.1G212100, Prupe.1G227700,
Prupe.1G230600, Prupe.1G232800, Prupe.1G236300, Prupe.1G237300, Prupe.1G238200, Prupe.1G239600, Prupe.1G242300, Prupe.1G242400, Prupe.1G243000, Prupe.1G244500, Prupe.1G249300, Prupe.1G254200, Prupe.1G256700, Prupe.1G262600, Prupe.1G265100, Prupe.1G269800, Prupe.1G272300, Prupe.1G275500, Prupe.1G275800, Prupe.1G276900, Prupe.1G277500, Prupe.1G278200, Prupe.1G280800, Prupe.1G281200, Prupe.1G281900,
Prupe.1G284000, Prupe.1G294600, Prupe.1G295800, Prupe.1G303600, Prupe.1G308800, Prupe.1G312700, Prupe.1G314300, Prupe.1G315100, Prupe.1G321700, Prupe.1G321800, Prupe.1G322300, Prupe.1G331200, Prupe.1G335000, Prupe.1G337600, Prupe.1G338400, Prupe.1G341100, Prupe.1G342600, Prupe.1G344200, Prupe.1G344900, Prupe.1G346500, Prupe.1G347000, Prupe.1G353200, Prupe.1G362600, Prupe.1G365600, Prupe.1G369500,
Prupe.1G369600, Prupe.1G372700, Prupe.1G376500, Prupe.1G378300, Prupe.1G380900, Prupe.1G385600, Prupe.1G389800, Prupe.1G397200, Prupe.1G398000, Prupe.1G399800, Prupe.1G403700, Prupe.1G409900, Prupe.1G416300, Prupe.1G420100, Prupe.1G422200, Prupe.1G422900, Prupe.1G428700, Prupe.1G433100, Prupe.1G438200, Prupe.1G441900, Prupe.1G445300, Prupe.1G447300, Prupe.1G455000, Prupe.1G456100, Prupe.1G462000,
Prupe.1G464200, Prupe.1G464400, Prupe.1G467200, Prupe.1G472200, Prupe.1G474900, Prupe.1G482000, Prupe.1G482800, Prupe.1G484300, Prupe.1G485100, Prupe.1G487300, Prupe.1G492100, Prupe.1G495700, Prupe.1G501400, Prupe.1G510800, Prupe.1G522200, Prupe.1G522400, Prupe.1G530400, Prupe.1G530500, Prupe.1G539000, Prupe.1G546600, Prupe.1G551400, Prupe.1G558100, Prupe.1G558900, Prupe.1G562200, Prupe.1G562400,
Prupe.1G572600, Prupe.1G573700, Prupe.1G575000, Prupe.1G581700, Prupe.2G004300, Prupe.2G010400, Prupe.2G014700, Prupe.2G016500, Prupe.2G017800, Prupe.2G020700, Prupe.2G031800, Prupe.2G042300, Prupe.2G042800, Prupe.2G043300, Prupe.2G043800, Prupe.2G045900, Prupe.2G046400, Prupe.2G052200, Prupe.2G052600, Prupe.2G058600, Prupe.2G058700, Prupe.2G070200, Prupe.2G077100, Prupe.2G079000, Prupe.2G089500,
Prupe.2G094600, Prupe.2G100000, Prupe.2G108500, Prupe.2G114700, Prupe.2G116700, Prupe.2G119300, Prupe.2G119400, Prupe.2G121500, Prupe.2G129700, Prupe.2G130200, Prupe.2G138100, Prupe.2G139900, Prupe.2G141900, Prupe.2G147000, Prupe.2G149400, Prupe.2G153300, Prupe.2G153400, Prupe.2G154000, Prupe.2G157500, Prupe.2G157600, Prupe.2G158600, Prupe.2G173600, Prupe.2G173700, Prupe.2G176400, Prupe.2G179300,
Prupe.2G179600, Prupe.2G179800, Prupe.2G182500, Prupe.2G198700, Prupe.2G199700, Prupe.2G200200, Prupe.2G202400, Prupe.2G205800, Prupe.2G213600, Prupe.2G214100, Prupe.2G214300, Prupe.2G215100, Prupe.2G216500, Prupe.2G222800, Prupe.2G227400, Prupe.2G235500, Prupe.2G237300, Prupe.2G239800, Prupe.2G248300, Prupe.2G248400, Prupe.2G252400, Prupe.2G258800, Prupe.2G259400, Prupe.2G273100, Prupe.2G276200,
Prupe.2G276400, Prupe.2G276800, Prupe.2G276900, Prupe.2G294100, Prupe.2G300600, Prupe.2G303000, Prupe.2G304000, Prupe.2G304800, Prupe.2G308700, Prupe.2G310400, Prupe.2G314800, Prupe.2G316000, Prupe.2G321100, Prupe.2G321200, Prupe.2G326400, Prupe.3G000400, Prupe.3G002700, Prupe.3G014700, Prupe.3G022400, Prupe.3G025100, Prupe.3G032200, Prupe.3G037200, Prupe.3G044200, Prupe.3G044300, Prupe.3G050900,
Prupe.3G052200, Prupe.3G055200, Prupe.3G061500, Prupe.3G068400, Prupe.3G068800, Prupe.3G071900, Prupe.3G079600, Prupe.3G084300, Prupe.3G087700, Prupe.3G090300, Prupe.3G099600, Prupe.3G103000, Prupe.3G107300, Prupe.3G109500, Prupe.3G111100, Prupe.3G112800, Prupe.3G115000, Prupe.3G118800, Prupe.3G119600, Prupe.3G122300, Prupe.3G129900, Prupe.3G133100, Prupe.3G139900, Prupe.3G141200, Prupe.3G146000,
Prupe.3G151200, Prupe.3G158800, Prupe.3G163100, Prupe.3G172100, Prupe.3G173200, Prupe.3G181100, Prupe.3G182000, Prupe.3G185400, Prupe.3G186000, Prupe.3G189300, Prupe.3G189600, Prupe.3G195100, Prupe.3G196400, Prupe.3G197100, Prupe.3G198300, Prupe.3G205600, Prupe.3G207900, Prupe.3G212200, Prupe.3G212300, Prupe.3G213200, Prupe.3G219400, Prupe.3G219800, Prupe.3G222500, Prupe.3G226000, Prupe.3G232200,
Prupe.3G237600, Prupe.3G256100, Prupe.3G256200, Prupe.3G258500, Prupe.3G261500, Prupe.3G267100, Prupe.3G273600, Prupe.3G274600, Prupe.3G278200, Prupe.3G281200, Prupe.3G284600, Prupe.3G285800, Prupe.3G288700, Prupe.3G298100, Prupe.3G311200, Prupe.3G312200, Prupe.3G312800, Prupe.3G313400, Prupe.3G313500, Prupe.4G001200, Prupe.4G001900, Prupe.4G010000, Prupe.4G012000, Prupe.4G013800, Prupe.4G023800,
Prupe.4G027400, Prupe.4G027700, Prupe.4G027800, Prupe.4G034200, Prupe.4G037000, Prupe.4G039900, Prupe.4G048800, Prupe.4G049000, Prupe.4G054200, Prupe.4G063000, Prupe.4G074700, Prupe.4G075100, Prupe.4G086700, Prupe.4G089800, Prupe.4G101100, Prupe.4G105400, Prupe.4G109800, Prupe.4G111600, Prupe.4G113000, Prupe.4G120000, Prupe.4G123700, Prupe.4G123900, Prupe.4G127600, Prupe.4G135800, Prupe.4G136900,
Prupe.4G140600, Prupe.4G141200, Prupe.4G144900, Prupe.4G147700, Prupe.4G148000, Prupe.4G150700, Prupe.4G152800, Prupe.4G155000, Prupe.4G161200, Prupe.4G171900, Prupe.4G180400, Prupe.4G184500, Prupe.4G185400, Prupe.4G187100, Prupe.4G196600, Prupe.4G215300, Prupe.4G217400, Prupe.4G223900, Prupe.4G226500, Prupe.4G226600, Prupe.4G233400, Prupe.4G234100, Prupe.4G235600, Prupe.4G243200, Prupe.4G247300,
Prupe.4G254300, Prupe.4G257600, Prupe.4G263700, Prupe.4G266400, Prupe.4G272800, Prupe.4G274600, Prupe.4G276200, Prupe.4G279300, Prupe.4G280800, Prupe.5G005300, Prupe.5G014100, Prupe.5G018400, Prupe.5G018900, Prupe.5G024900, Prupe.5G026200, Prupe.5G030900, Prupe.5G035800, Prupe.5G047800, Prupe.5G051700, Prupe.5G062800, Prupe.5G065600, Prupe.5G067900, Prupe.5G070200, Prupe.5G071300, Prupe.5G077200,
Prupe.5G078300, Prupe.5G080100, Prupe.5G083000, Prupe.5G083200, Prupe.5G083400, Prupe.5G086500, Prupe.5G087800, Prupe.5G088700, Prupe.5G091300, Prupe.5G093000, Prupe.5G105600, Prupe.5G111100, Prupe.5G111600, Prupe.5G113700, Prupe.5G128100, Prupe.5G135100, Prupe.5G139400, Prupe.5G152500, Prupe.5G153200, Prupe.5G159600, Prupe.5G160100, Prupe.5G160200, Prupe.5G160300, Prupe.5G164500, Prupe.5G170200,
Prupe.5G172100, Prupe.5G172900, Prupe.5G175600, Prupe.5G187700, Prupe.5G188600, Prupe.5G189000, Prupe.5G189400, Prupe.5G190600, Prupe.5G194300, Prupe.5G196800, Prupe.5G201600, Prupe.5G201800, Prupe.5G205200, Prupe.5G206600, Prupe.5G208900, Prupe.5G211100, Prupe.5G218600, Prupe.5G222500, Prupe.5G224400, Prupe.5G227700, Prupe.5G233900, Prupe.5G234200, Prupe.5G240100, Prupe.5G240500, Prupe.5G240600,
Prupe.5G245600, Prupe.6G008000, Prupe.6G009900, Prupe.6G018500, Prupe.6G026500, Prupe.6G027700, Prupe.6G032600, Prupe.6G045000, Prupe.6G045900, Prupe.6G049700, Prupe.6G049800, Prupe.6G050200, Prupe.6G051000, Prupe.6G052500, Prupe.6G058800, Prupe.6G058900, Prupe.6G060800, Prupe.6G060900, Prupe.6G068700, Prupe.6G069700, Prupe.6G072800, Prupe.6G073200, Prupe.6G073800, Prupe.6G081400, Prupe.6G083400,
Prupe.6G100500, Prupe.6G103300, Prupe.6G114900, Prupe.6G116000, Prupe.6G125300, Prupe.6G127600, Prupe.6G131500, Prupe.6G131800, Prupe.6G140500, Prupe.6G142400, Prupe.6G145000, Prupe.6G150800, Prupe.6G153300, Prupe.6G180100, Prupe.6G182200, Prupe.6G187600, Prupe.6G189800, Prupe.6G193800, Prupe.6G194200, Prupe.6G200000, Prupe.6G202300, Prupe.6G212600, Prupe.6G213500, Prupe.6G216900, Prupe.6G217900,
Prupe.6G220200, Prupe.6G222300, Prupe.6G227000, Prupe.6G236700, Prupe.6G244500, Prupe.6G248100, Prupe.6G249500, Prupe.6G256800, Prupe.6G262400, Prupe.6G266700, Prupe.6G270300, Prupe.6G271200, Prupe.6G271900, Prupe.6G279300, Prupe.6G283800, Prupe.6G286400, Prupe.6G295100, Prupe.6G295300, Prupe.6G305700, Prupe.6G307600, Prupe.6G310600, Prupe.6G311600, Prupe.6G319200, Prupe.6G324800, Prupe.6G324900,
Prupe.6G329500, Prupe.6G335600, Prupe.6G336200, Prupe.6G348700, Prupe.6G352300, Prupe.6G353200, Prupe.6G353700, Prupe.6G357300, Prupe.6G357500, Prupe.6G357600, Prupe.6G359100, Prupe.7G001000, Prupe.7G001200, Prupe.7G007100, Prupe.7G008900, Prupe.7G014800, Prupe.7G023400, Prupe.7G027300, Prupe.7G036200, Prupe.7G049000, Prupe.7G057400, Prupe.7G058100, Prupe.7G061100, Prupe.7G073200, Prupe.7G085000,
Prupe.7G085800, Prupe.7G087400, Prupe.7G091800, Prupe.7G093800, Prupe.7G094500, Prupe.7G100400, Prupe.7G107400, Prupe.7G108000, Prupe.7G108200, Prupe.7G109400, Prupe.7G119300, Prupe.7G122700, Prupe.7G122800, Prupe.7G127800, Prupe.7G140900, Prupe.7G141300, Prupe.7G141500, Prupe.7G148900, Prupe.7G149200, Prupe.7G151500, Prupe.7G154500, Prupe.7G156800, Prupe.7G159800, Prupe.7G160800, Prupe.7G161100,
Prupe.7G174900, Prupe.7G184500, Prupe.7G197600, Prupe.7G199000, Prupe.7G203300, Prupe.7G211600, Prupe.7G212200, Prupe.7G212700, Prupe.7G214100, Prupe.7G215000, Prupe.7G218000, Prupe.7G220500, Prupe.7G228800, Prupe.7G230300, Prupe.7G232400, Prupe.7G236300, Prupe.7G238400, Prupe.7G240000, Prupe.7G242900, Prupe.7G247300, Prupe.7G251600, Prupe.7G255400, Prupe.7G262300, Prupe.7G264100, Prupe.7G266800,
Prupe.7G266900, Prupe.7G268800, Prupe.8G001000, Prupe.8G001100, Prupe.8G011000, Prupe.8G011500, Prupe.8G022300, Prupe.8G026500, Prupe.8G026900, Prupe.8G027200, Prupe.8G027400, Prupe.8G028400, Prupe.8G032700, Prupe.8G033400, Prupe.8G053200, Prupe.8G053600, Prupe.8G055800, Prupe.8G058900, Prupe.8G063900, Prupe.8G064300, Prupe.8G065400, Prupe.8G081500, Prupe.8G088000, Prupe.8G088100, Prupe.8G088300,
Prupe.8G088500, Prupe.8G089600, Prupe.8G091900, Prupe.8G093900, Prupe.8G095200, Prupe.8G095300, Prupe.8G097100, Prupe.8G098500, Prupe.8G108100, Prupe.8G111200, Prupe.8G115600, Prupe.8G119000, Prupe.8G120100, Prupe.8G120200, Prupe.8G122000, Prupe.8G132600, Prupe.8G134500, Prupe.8G136700, Prupe.8G139400, Prupe.8G144300, Prupe.8G144800, Prupe.8G148200, Prupe.8G148500, Prupe.8G161800, Prupe.8G166700,
Prupe.8G171800, Prupe.8G176400, Prupe.8G176500, Prupe.8G176600, Prupe.8G178300, Prupe.8G179000, Prupe.8G180500, Prupe.8G182300, Prupe.8G186000, Prupe.8G187200, Prupe.8G187300, Prupe.8G190300, Prupe.8G194400, Prupe.8G196000, Prupe.8G199700, Prupe.8G207000, Prupe.8G207100, Prupe.8G207900, Prupe.8G210000, Prupe.8G218800, Prupe.8G228400, Prupe.8G244000, Prupe.8G244600, Prupe.8G247400, Prupe.8G248500,
Prupe.8G252200, Prupe.8G255100, Prupe.8G261000, Prupe.8G265000, Prupe.8G265100, Prupe.8G272100, Prupe.I004400
